A KEGG organism pathway
Organism: Pseudoxanthomonas spadix (Prokaryotes > Bacteria > other Gammaproteobacteria > Pseudoxanthomonas)
Genes are placed on KEGG's reference pathway by orthology. The organism may not use every step.

[Reaction sequence 1]
1) L-Aspartate => 4-Phospho-L-aspartate. ATP + L-Aspartate <=> ADP + 4-Phospho-L-aspartate (R00480, EC 2.7.2.4). Catalysed by bifunctional aspartokinase / homoserine dehydrogenase 1: thrA (DSC_05995); bifunctional diaminopimelate decarboxylase / aspartate kinase: DSC_05865.
2) 4-Phospho-L-aspartate => L-Aspartate 4-semialdehyde. L-Aspartate 4-semialdehyde + Orthophosphate + NADP+ <=> 4-Phospho-L-aspartate + NADPH + H+ (R02291, EC 1.2.1.11). Catalysed by aspartate-semialdehyde dehydrogenase: DSC_07020.
3) L-Aspartate 4-semialdehyde => (2S,4S)-4-Hydroxy-2,3,4,5-tetrahydrodipicolinate. L-Aspartate 4-semialdehyde + Pyruvate <=> (2S,4S)-4-Hydroxy-2,3,4,5-tetrahydrodipicolinate + H2O (R10147, EC 4.3.3.7). Catalysed by 4-hydroxy-tetrahydrodipicolinate synthase: DSC_07500.
4) (2S,4S)-4-Hydroxy-2,3,4,5-tetrahydrodipicolinate => 2,3,4,5-Tetrahydrodipicolinate. 2,3,4,5-Tetrahydrodipicolinate + NAD+ + H2O <=> (2S,4S)-4-Hydroxy-2,3,4,5-tetrahydrodipicolinate + NADH + H+ (R04198, EC 1.17.1.8). Catalysed by 4-hydroxy-tetrahydrodipicolinate reductase: DSC_08715. Alternatively: 2,3,4,5-Tetrahydrodipicolinate + NADP+ + H2O <=> (2S,4S)-4-Hydroxy-2,3,4,5-tetrahydrodipicolinate + NADPH + H+ (R04199, EC 1.17.1.8). Catalysed by 4-hydroxy-tetrahydrodipicolinate reductase: DSC_08715.
5) 2,3,4,5-Tetrahydrodipicolinate => N-Succinyl-2-L-amino-6-oxoheptanedioate. Succinyl-CoA + 2,3,4,5-Tetrahydrodipicolinate + H2O <=> CoA + N-Succinyl-2-L-amino-6-oxoheptanedioate (R04365, EC 2.3.1.117). Catalysed by 2,3,4,5-tetrahydropyridine-2,6-dicarboxylate N-succinyltransferase: dapD (DSC_11150).
6) N-Succinyl-2-L-amino-6-oxoheptanedioate <=> N-Succinyl-LL-2,6-diaminoheptanedioate. N-Succinyl-LL-2,6-diaminoheptanedioate + 2-Oxoglutarate <=> N-Succinyl-2-L-amino-6-oxoheptanedioate + L-Glutamate (R04475, EC 2.6.1.17). Catalysed by acetylornithine/N-succinyldiaminopimelate aminotransferase: argD (DSC_13625).
7) N-Succinyl-LL-2,6-diaminoheptanedioate => LL-2,6-Diaminoheptanedioate. N-Succinyl-LL-2,6-diaminoheptanedioate + H2O <=> Succinate + LL-2,6-Diaminoheptanedioate (R02734, EC 3.5.1.18). Catalysed by succinyl-diaminopimelate desuccinylase: DSC_11135.
8) LL-2,6-Diaminoheptanedioate <=> meso-2,6-Diaminoheptanedioate (R02735, EC 5.1.1.7). Catalysed by diaminopimelate epimerase: dapF (DSC_02955).
9) meso-2,6-Diaminoheptanedioate => L-Lysine. meso-2,6-Diaminoheptanedioate <=> L-Lysine + CO2 (R00451, EC 4.1.1.20). Catalysed by bifunctional diaminopimelate decarboxylase / aspartate kinase: DSC_05865.

[Further reactions]
meso-2,6-Diaminoheptanedioate => UDP-N-acetylmuramoyl-L-alanyl-gamma-D-glutamyl-meso-2,6-diaminopimelate. ATP + UDP-N-acetylmuramoyl-L-alanyl-D-glutamate + meso-2,6-Diaminoheptanedioate <=> ADP + Orthophosphate + UDP-N-acetylmuramoyl-L-alanyl-gamma-D-glutamyl-meso-2,6-diaminopimelate (R02788, EC 6.3.2.13). Catalysed by UDP-N-acetylmuramoyl-L-alanyl-D-glutamate--2,6-diaminopimelate ligase: murE (DSC_02860).
UDP-N-acetylmuramoyl-L-alanyl-gamma-D-glutamyl-meso-2,6-diaminopimelate => UDP-N-acetylmuramoyl-L-alanyl-D-glutamyl-6-carboxy-L-lysyl-D-alanyl-D-alanine. ATP + UDP-N-acetylmuramoyl-L-alanyl-gamma-D-glutamyl-meso-2,6-diaminopimelate + D-Alanyl-D-alanine <=> ADP + Orthophosphate + UDP-N-acetylmuramoyl-L-alanyl-D-glutamyl-6-carboxy-L-lysyl-D-alanyl-D-alanine (R04617, EC 6.3.2.10). Catalysed by UDP-N-acetylmuramoyl-tripeptide--D-alanyl-D-alanine ligase: DSC_02865.
L-Homoserine <=> L-Aspartate 4-semialdehyde. L-Homoserine + NAD+ <=> L-Aspartate 4-semialdehyde + NADH + H+ (R01773, EC 1.1.1.3). Catalysed by bifunctional aspartokinase / homoserine dehydrogenase 1: thrA.
L-Homoserine <=> L-Aspartate 4-semialdehyde. L-Homoserine + NADP+ <=> L-Aspartate 4-semialdehyde + NADPH + H+ (R01775, EC 1.1.1.3). Catalysed by bifunctional aspartokinase / homoserine dehydrogenase 1: thrA.

Name of this pathway: Lysine biosynthesis - Pseudoxanthomonas spadix
KEGG pathway psd00300
Class: Metabolism > Amino acid metabolism

[Modules complete in this genome]
Lysine biosynthesis, succinyl-DAP pathway, aspartate => lysine (M00016)
